# Benzoate degradation - Neobacillus cucumis
KEGG pathway ncm00362
Organism: Neobacillus cucumis (Prokaryotes > Bacteria > Bacilli > Neobacillus)
Projected from a reference pathway through KEGG orthologs, so not all of it need apply to this organism.
Only part of this genome's gene assignments is listed here.
Class: Metabolism > Xenobiotics biodegradation and metabolism

[Reactions]
  Benzoyl-CoA => Cyclohexa-1,5-diene-1-carbonyl-CoA. Benzoyl-CoA + Reduced ferredoxin + 2 ATP + 2 H2O <=> Cyclohexa-1,5-diene-1-carbonyl-CoA + Oxidized ferredoxin + 2 Orthophosphate + 2 ADP (R02451, EC 1.3.7.8). Catalysed by benzoyl-CoA reductase subunit C: QNK12_19365.
  2-Hydroxy-2,4-pentadienoate => 4-Hydroxy-2-oxopentanoate. 2-Hydroxy-2,4-pentadienoate + H2O <=> 4-Hydroxy-2-oxopentanoate (R02601, EC 4.2.1.80). Catalysed by 2-keto-4-pentenoate hydratase: QNK12_05490.
  4-Hydroxy-2-oxopentanoate => Acetaldehyde + Pyruvate. Acetaldehyde + Pyruvate <=> 4-Hydroxy-2-oxopentanoate (R00750, EC 4.1.3.39). Catalysed by 4-hydroxy 2-oxovalerate aldolase: dmpG (QNK12_05505), QNK12_09590, QNK12_25615.
  Acetaldehyde <=> Acetyl-CoA. Acetaldehyde + CoA + NAD+ <=> Acetyl-CoA + NADH + H+ (R00228, EC 1.2.1.10). Catalysed by acetaldehyde dehydrogenase: QNK12_05500.
  2-Hydroxymuconate semialdehyde => 2-Hydroxymuconate. 2-Hydroxymuconate semialdehyde + NAD+ + H2O <=> 2-Hydroxymuconate + NADH + H+ (R02762, EC 1.2.1.85). Catalysed by aminomuconate-semialdehyde/2-hydroxymuconate-6-semialdehyde dehydrogenase: QNK12_05485.
  2-Hydroxymuconate <=> gamma-Oxalocrotonate (R03966, EC 5.3.2.6). Catalysed by 4-oxalocrotonate tautomerase: QNK12_30495.
  gamma-Oxalocrotonate => 2-Hydroxy-2,4-pentadienoate. gamma-Oxalocrotonate <=> 2-Hydroxy-2,4-pentadienoate + CO2 (R02602, EC 4.1.1.77). Catalysed by 2-oxo-3-hexenedioate decarboxylase: QNK12_05495.
  3-Oxoadipyl-CoA => Succinyl-CoA + Acetyl-CoA. Succinyl-CoA + Acetyl-CoA <=> CoA + 3-Oxoadipyl-CoA (R00829, EC 2.3.1.16). Catalysed by acetyl-CoA acyltransferase: QNK12_03760, QNK12_26375.
  2-Carboxy-2,5-dihydro-5-oxofuran-2-acetate <=> 2-Oxo-2,3-dihydrofuran-5-acetate. 2-Carboxy-2,5-dihydro-5-oxofuran-2-acetate <=> 2-Oxo-2,3-dihydrofuran-5-acetate + CO2 (R03470, EC 4.1.1.44). Catalysed by 4-carboxymuconolactone decarboxylase: QNK12_19505.
  3-Hydroxypimeloyl-CoA => 3-Oxopimeloyl-CoA. 3-Hydroxypimeloyl-CoA + NAD+ <=> 3-Oxopimeloyl-CoA + NADH + H+ (R05305, EC 1.1.1.35). Catalysed by 3-hydroxyacyl-CoA dehydrogenase: QNK12_26380.
  3-Oxopimeloyl-CoA => Glutaryl-CoA. 3-Oxopimeloyl-CoA + CoA <=> Glutaryl-CoA + Acetyl-CoA (R05586, EC 2.3.1.16). Catalysed by acetyl-CoA acyltransferase: QNK12_03760, QNK12_26375.
  Crotonoyl-CoA => (S)-3-Hydroxybutanoyl-CoA. (S)-3-Hydroxybutanoyl-CoA <=> Crotonoyl-CoA + H2O (R03026, EC 4.2.1.17). Catalysed by enoyl-CoA hydratase: QNK12_10440; enoyl-CoA hydratase: QNK12_24060.
  (S)-3-Hydroxybutanoyl-CoA => Acetoacetyl-CoA. (S)-3-Hydroxybutanoyl-CoA + NADP+ <=> Acetoacetyl-CoA + NADPH + H+ (R01976, EC 1.1.1.157). Catalysed by 3-hydroxybutyryl-CoA dehydrogenase: QNK12_10455, QNK12_18815, QNK12_19325, QNK12_19925, QNK12_28360, QNK12_30420.
  Acetoacetyl-CoA => Acetyl-CoA. 2 Acetyl-CoA <=> CoA + Acetoacetyl-CoA (R00238, EC 2.3.1.16, 2.3.1.9). Catalysed by acetyl-CoA C-acetyltransferase: QNK12_03320, QNK12_07770, QNK12_10330, QNK12_13985, QNK12_18865, QNK12_18925, QNK12_19900, QNK12_20605, QNK12_30425; acetyl-CoA acyltransferase: QNK12_03760, QNK12_26375.
  Glutaryl-CoA => Glutaconyl-1-CoA. Glutaryl-CoA + Acceptor <=> Glutaconyl-1-CoA + Reduced acceptor (R05579, EC 1.3.99.32). Catalysed by glutaryl-CoA dehydrogenase (non-decarboxylating): QNK12_18775.
  3-Hydroxybenzoate => 2,5-Dihydroxybenzoate. 3-Hydroxybenzoate + Oxygen + NADH + H+ <=> 2,5-Dihydroxybenzoate + NAD+ + H2O (R02589, EC 1.14.13.24). Catalysed by 3-hydroxybenzoate 6-monooxygenase: QNK12_04440.
